N(7)-methylguanine-tRNA biosynthesis in Cryptosporangium aurantiacum

Class: tRNA modification. Proteins placed by automatic annotation (unreviewed entries).

Member: tRNA (guanine(46)-N(7))-methyltransferase (EC 2.1.1.33). Genes: trmB (SAMN05443668_107355, A0A1M7TY74)
  guanosine(46) in tRNA + S-adenosyl-L-methionine = N(7)-methylguanosine(46) in tRNA + S-adenosyl-L-homocysteine [RHEA:42708]
